Pathway: Folate biosynthesis - Daktulosphaira vitifoliae (grape phylloxera)
KEGG pathway dvt00790
Organism: Daktulosphaira vitifoliae (grape phylloxera) (Eukaryotes > Animals > Insects > other Insecta)
Genes are placed on KEGG's reference pathway by orthology. The organism may not use every step.
Class: Metabolism > Metabolism of cofactors and vitamins

Tetrahydrobiopterin biosynthesis, GTP => BH4 (module M00842, complete in this genome):
Step 1: GTP => Formamidopyrimidine nucleoside triphosphate. GTP + H2O <=> Formamidopyrimidine nucleoside triphosphate (R00428, EC 3.5.4.16). Catalysed by GTP cyclohydrolase IA: Pu (126897979).
Step 2: Formamidopyrimidine nucleoside triphosphate => 2,5-Diaminopyrimidine nucleoside triphosphate. Formamidopyrimidine nucleoside triphosphate + H2O <=> 2,5-Diaminopyrimidine nucleoside triphosphate + Formate (R05046, EC 3.5.4.16). Catalysed by GTP cyclohydrolase IA: Pu.
Step 3: 2,5-Diaminopyrimidine nucleoside triphosphate <=> 2,5-Diamino-6-(5'-triphosphoryl-3',4'-trihydroxy-2'-oxopentyl)-amino-4-oxopyrimidine (R05048, EC 3.5.4.16). Catalysed by GTP cyclohydrolase IA: Pu.
Step 4: 2,5-Diamino-6-(5'-triphosphoryl-3',4'-trihydroxy-2'-oxopentyl)-amino-4-oxopyrimidine => 7,8-Dihydroneopterin 3'-triphosphate. 7,8-Dihydroneopterin 3'-triphosphate + H2O <=> 2,5-Diamino-6-(5'-triphosphoryl-3',4'-trihydroxy-2'-oxopentyl)-amino-4-oxopyrimidine (R04639, EC 3.5.4.16). Catalysed by GTP cyclohydrolase IA: Pu.
Step 5: 7,8-Dihydroneopterin 3'-triphosphate => 6-Pyruvoyltetrahydropterin. 7,8-Dihydroneopterin 3'-triphosphate <=> 6-Pyruvoyltetrahydropterin + Triphosphate (R04286, EC 4.2.3.12). Catalysed by 6-pyruvoyltetrahydropterin/6-carboxytetrahydropterin synthase: purple (126895953).
Step 6: 6-Pyruvoyltetrahydropterin => Tetrahydrobiopterin. Tetrahydrobiopterin + 2 NADP+ <=> 6-Pyruvoyltetrahydropterin + 2 NADPH + 2 H+ (R08208, EC 1.1.1.153). Catalysed by sepiapterin reductase: 126901493.

Tetrahydrofolate biosynthesis, GTP => THF (module M00126, partly present):
Step 1: GTP => Formamidopyrimidine nucleoside triphosphate. Reaction R00428 (Pu), as in step 1 of module M00842.
Step 2: Formamidopyrimidine nucleoside triphosphate => 2,5-Diaminopyrimidine nucleoside triphosphate. Reaction R05046 (Pu), as in step 2 of module M00842.
Step 3: 2,5-Diaminopyrimidine nucleoside triphosphate => 2,5-Diamino-6-(5'-triphosphoryl-3',4'-trihydroxy-2'-oxopentyl)-amino-4-oxopyrimidine. Reaction R05048 (Pu), as in step 3 of module M00842.
Step 4: 2,5-Diamino-6-(5'-triphosphoryl-3',4'-trihydroxy-2'-oxopentyl)-amino-4-oxopyrimidine => 7,8-Dihydroneopterin 3'-triphosphate. Reaction R04639 (Pu), as in step 4 of module M00842.
Step 5: 7,8-Dihydroneopterin 3'-triphosphate => Dihydroneopterin phosphate. Reaction R04638. No gene is listed for this step.
Step 6: Dihydroneopterin phosphate => 7,8-Dihydroneopterin. Reaction R04621. No gene is listed for this step.
- Alternative to steps 5-6: 7,8-Dihydroneopterin 3'-triphosphate => 7,8-Dihydroneopterin. 7,8-Dihydroneopterin 3'-triphosphate + 3 H2O <=> 7,8-Dihydroneopterin + 3 Orthophosphate (R04620, EC 3.1.3.1). Catalysed by alkaline phosphatase: 126896150, 126903522, 126905134, 126905135, 126905136, 126905139, 126907104.
Step 7: 7,8-Dihydroneopterin => 6-(Hydroxymethyl)-7,8-dihydropterin. Reaction R03504. No gene is listed for this step.
Step 8: 6-(Hydroxymethyl)-7,8-dihydropterin => 6-Hydroxymethyl-7,8-dihydropterin diphosphate. Reaction R03503. No gene is listed for this step.
Step 9: From the product of step 7: 6-(Hydroxymethyl)-7,8-dihydropterin => Dihydropteroate. Reaction R03066. No gene is listed for this step.
Step 10: From the product of step 8: 6-Hydroxymethyl-7,8-dihydropterin diphosphate => Dihydropteroate. Reaction R03067. No gene is listed for this step.
Step 11: Dihydropteroate => Dihydrofolate. ATP + Dihydropteroate + L-Glutamate <=> ADP + Orthophosphate + Dihydrofolate (R02237, EC 6.3.2.17). Catalysed by folylpolyglutamate synthase: Fpgs1 (126893627).
Step 12: Dihydrofolate <=> Tetrahydrofolate. Tetrahydrofolate + NAD+ <=> Dihydrofolate + NADH + H+ (R00936, EC 1.5.1.3). Catalysed by dihydrofolate reductase: Dhfr (126894606). Alternatively: Tetrahydrofolate + NADP+ <=> Dihydrofolate + NADPH + H+ (R00939, EC 1.5.1.3). Catalysed by dihydrofolate reductase: Dhfr.

Molybdenum cofactor biosynthesis, GTP => molybdenum cofactor (module M00880, partly present):
Step 1: GTP => (8S)-3',8-Cyclo-7,8-dihydroguanosine 5'-triphosphate. GTP + S-Adenosyl-L-methionine + Reduced acceptor <=> (8S)-3',8-Cyclo-7,8-dihydroguanosine 5'-triphosphate + 5'-Deoxyadenosine + L-Methionine + Acceptor (R09394, EC 4.1.99.22). Catalysed by GTP 3',8-cyclase / cyclic pyranopterin monophosphate synthase: Mocs1 (126899733).
Step 2: (8S)-3',8-Cyclo-7,8-dihydroguanosine 5'-triphosphate => Precursor Z. (8S)-3',8-Cyclo-7,8-dihydroguanosine 5'-triphosphate + H2O <=> Precursor Z + Diphosphate (R11372, EC 4.6.1.17). Catalysed by GTP 3',8-cyclase / cyclic pyranopterin monophosphate synthase: Mocs1.
Step 3: Precursor Z => Molybdopterin. Precursor Z + 2 Thiocarboxy-[sulfur-carrier protein] <=> Molybdopterin + 2 Sulfur-carrier protein (R09395, EC 2.8.1.12). Catalysed by molybdopterin synthase catalytic subunit: Mocs2B (126907359).
Step 4: Molybdopterin => Adenylated molybdopterin. Reaction R09726. No gene is listed for this step.
Step 5: Adenylated molybdopterin => Molybdoenzyme molybdenum cofactor. Reaction R09735. No gene is listed for this step.

Further reactions:
- 7,8-Dihydroneopterin 3'-triphosphate => 6-Carboxy-5,6,7,8-tetrahydropterin. 7,8-Dihydroneopterin 3'-triphosphate + H2O <=> 6-Carboxy-5,6,7,8-tetrahydropterin + Acetaldehyde + Triphosphate (R09959, EC 4.1.2.50). Catalysed by 6-pyruvoyltetrahydropterin/6-carboxytetrahydropterin synthase: purple.
- Dihydrofolate <=> Folate. Dihydrofolate + NAD+ <=> Folate + NADH + H+ (R02235, EC 1.5.1.3). Catalysed by dihydrofolate reductase: Dhfr.
- Folate => Tetrahydrofolate. Tetrahydrofolate + 2 NAD+ <=> Folate + 2 NADH + 2 H+ (R00937, EC 1.5.1.3). Catalysed by dihydrofolate reductase: Dhfr.
- Tetrahydrofolate <=> THF-L-glutamate. ATP + Tetrahydrofolate + L-Glutamate <=> ADP + Orthophosphate + THF-L-glutamate (R00942, EC 6.3.2.17). Catalysed by folylpolyglutamate synthase: Fpgs1.
- Folate => Tetrahydrofolate. Tetrahydrofolate + 2 NADP+ <=> Folate + 2 NADPH + 2 H+ (R00940, EC 1.5.1.3). Catalysed by dihydrofolate reductase: Dhfr.
- Dihydrofolate <=> Folate. Dihydrofolate + NADP+ <=> Folate + NADPH + H+ (R02236, EC 1.5.1.3). Catalysed by dihydrofolate reductase: Dhfr.
- 6-Pyruvoyltetrahydropterin => 6-Lactoyl-5,6,7,8-tetrahydropterin. 6-Lactoyl-5,6,7,8-tetrahydropterin + NADP+ <=> 6-Pyruvoyltetrahydropterin + NADPH + H+ (R04285, EC 1.1.1.21). Catalysed by aldehyde reductase: 126908141, 126908187, 126909421, 126910182.
- 6-Lactoyl-5,6,7,8-tetrahydropterin => Tetrahydrobiopterin. Tetrahydrobiopterin + NADP+ <=> 6-Lactoyl-5,6,7,8-tetrahydropterin + NADPH + H+ (R01813, EC 1.1.1.153). Catalysed by sepiapterin reductase: 126901493.
- Tetrahydrobiopterin => 4a-Hydroxytetrahydrobiopterin. L-Phenylalanine + Tetrahydrobiopterin + Oxygen <=> L-Tyrosine + 4a-Hydroxytetrahydrobiopterin (R07211, EC 1.14.16.1). Catalysed by phenylalanine-4-hydroxylase: 126906397.
- 4a-Hydroxytetrahydrobiopterin => Dihydrobiopterin. 4a-Hydroxytetrahydrobiopterin <=> Dihydrobiopterin + H2O (R04734, EC 4.2.1.96). Catalysed by 4a-hydroxytetrahydrobiopterin dehydratase: Pcd (126899330).
- Dihydrobiopterin <=> Tetrahydrobiopterin. Dihydrobiopterin + NADH + H+ <=> Tetrahydrobiopterin + NAD+ (R01793, EC 1.5.1.34). Catalysed by dihydropteridine reductase: Dhpr (126896210).
- Tetrahydrobiopterin => 4a-Hydroxytetrahydrobiopterin. L-Tyrosine + Tetrahydrobiopterin + Oxygen <=> 3,4-Dihydroxy-L-phenylalanine + 4a-Hydroxytetrahydrobiopterin (R07212, EC 1.14.16.2). Catalysed by tyrosine 3-monooxygenase: ple (126908407).
- Tetrahydrobiopterin => 4a-Hydroxytetrahydrobiopterin. L-Tryptophan + Tetrahydrobiopterin + Oxygen <=> 5-Hydroxy-L-tryptophan + 4a-Hydroxytetrahydrobiopterin (R07213, EC 1.14.16.4). Catalysed by tryptophan 5-monooxygenase: Trhn (126894916).
- Dihydrobiopterin <=> Tetrahydrobiopterin. Dihydrobiopterin + NADPH + H+ <=> Tetrahydrobiopterin + NADP+ (R01794, EC 1.5.1.34). Catalysed by dihydropteridine reductase: Dhpr.
- 7,8-Dihydrobiopterin => Tetrahydrobiopterin. Tetrahydrobiopterin + NADP+ <=> 7,8-Dihydrobiopterin + NADPH + H+ (R11765, EC 1.5.1.3). Catalysed by dihydrofolate reductase: Dhfr.
- Sepiapterin => 7,8-Dihydrobiopterin. 7,8-Dihydrobiopterin + NADP+ <=> Sepiapterin + NADPH + H+ (R02975, EC 1.1.1.153). Catalysed by sepiapterin reductase: 126901493.
- 6-Pyruvoyltetrahydropterin => 6-(1'-Hydroxy-2'-oxopropyl)-tetrahydropterin. 6-(1'-Hydroxy-2'-oxopropyl)-tetrahydropterin + NADP+ <=> 6-Pyruvoyltetrahydropterin + NADPH + H+ (R11763, EC 1.1.1.153). Catalysed by sepiapterin reductase: 126901493.
- 6-(1'-Hydroxy-2'-oxopropyl)-tetrahydropterin => Tetrahydrobiopterin. Tetrahydrobiopterin + NADP+ <=> 6-(1'-Hydroxy-2'-oxopropyl)-tetrahydropterin + NADPH + H+ (R11764, EC 1.1.1.21). Catalysed by aldehyde reductase: 126908141, 126908187, 126909421, 126910182.
- Molybdoenzyme molybdenum cofactor => Thio-molybdenum cofactor. Molybdoenzyme molybdenum cofactor + L-Cysteine + Reduced acceptor + H+ <=> Thio-molybdenum cofactor + L-Alanine + H2O + Acceptor (R11583, EC 2.8.1.9). Catalysed by molybdenum cofactor sulfurtransferase: mal (126904848).
- THF-polyglutamate <=> THF-polyglutamate. ATP + THF-polyglutamate(n) + L-Glutamate <=> ADP + Orthophosphate + THF-polyglutamate(n+1) (R04241, EC 6.3.2.17). Catalysed by folylpolyglutamate synthase: Fpgs1.
- THF-polyglutamate => Tetrahydrofolate. THF-polyglutamate + (n-1) H2O <=> Tetrahydrofolate + (n-1) L-Glutamate (R04242, EC 3.4.19.9). Catalysed by gamma-glutamyl hydrolase: 126907349.

Modules complete in this genome:
- Tetrahydrobiopterin biosynthesis, GTP => BH4 (M00842)
